Organism: [Bacteroides] pectinophilus ATCC 43243
Category: Metabolite Pathway / Metabolic
Propagated by homology from SMP0002096

Description:
The most common pathway for methylglyoxal detoxification is the glyoxalase system, which is composed of two enzymes that together convert methylglyoxal to (R)-lactate in the presence of glutathione. However, in E. coli, a single enzyme, glyoxalase III, catalyzes this conversion in a single step without involvement of glutathione. Activity of glyoxalase III increases at the transition to stationary phase and expression is dependent on RpoS, suggesting that this pathway may be important during stationary phase. (EcoCyc)

Proteins:
Aspartate--tRNA(Asp/Asn) ligase; Uncharacterized protein

Genes in the diagram:
aspS, BACPEC_01597

Compounds and other labels in the diagram:
Acetyl-CoA; an ubiquinol ; D-Lactic acid; Hydrogen Ion; L-Threonine; Pyruvaldehyde; Pyruvate; Pyruvic acid; ubiquinone; Water

Pathway: Methylglyoxal Degradation II (SMP0533086)